# BRME1
Organism: Homo sapiens
Evidence: text mining, prediction, high-throughput screens or automatic expansion of pathway diagrams; not curated as such by hand
Identifier: Q0VDD7
Protein name: Break repair meiotic recombinase recruitment factor 1

Text-mined or predicted regulation:
1. Transcription factors without a cited paper, each regulates transcription of BRME1: CTCF, ETS1, FOXA1, HNF4A, TFAP2C [PAZAR, DoRothEA confidence D]; E2F1, E2F6, NRF1 [ENCODE-proximal]